A KEGG organism pathway
Organism: Brachyspira hyodysenteriae ATCC 27164 (Prokaryotes > Bacteria > Spirochaetota > Brachyspira)
The steps and any description are KEGG's general ones. This genome's genes are matched to them by orthology.

## Genes
* BHYOB78_05960: hypothetical protein [K12340]
* BHYOB78_05230: transporter [K12340]
* BHYOB78_09160: protein-export membrane protein SecD [K03072]
* BHYOB78_09155: protein-export membrane protein SecF [K03074]
* BHYOB78_04590: preprotein translocase subunit SecE [K03073]
* BHYOB78_03110: preprotein translocase subunit SecG [K03075]
* BHYOB78_05440: preprotein translocase subunit SecY [K03076]
* BHYOB78_09165: preprotein translocase subunit YajC [K03210]
* BHYOB78_08390: hypothetical protein [K03217]
* BHYOB78_11645: preprotein translocase subunit SecA [K03070; EC 7.4.2.8]
* BHYOB78_11995: signal recognition particle-docking protein FtsY [K03110]
* BHYOB78_05910: signal recognition particle protein [K03106; EC 3.6.5.4]

The pathway described above: Bacterial secretion system - Brachyspira hyodysenteriae ATCC 27164
KEGG pathway bhd03070
Class: Environmental Information Processing > Membrane transport

Gram-negative bacteria secrete a wide range of proteins whose functions include biogenesis of organelles, such as pilli and flagella, nutrient acquisition, virulence, and efflux of drugs and other toxins. Six distinct secretion systems have been shown to mediate protein export through the inner and outer membranes of Gram-negative bacteria. These pathways are highly conserved throughout the Gram-negative bacterial species. In Gram-positive bacteria, secreted proteins are commonly translocated across the single membrane by the Sec pathway or the two-arginine (Tat) pathway.
